Methionine Metabolism in Turneriella parva DSM 21527
Subsystem of EMBL GEMs Turneriella parva DSM 21527, a genome-scale metabolic model of Turneriella parva DSM 21527. It holds 15 reactions and 12 genes.
The model file names no subsystems; reactions are grouped by the subsystem or pathway that their identifiers have in BiGG, VMH, KEGG or MetaCyc, so a group may be only a fragment of its pathway.

1. Homoserine O trans acetylase (HSERTA), EC 2.3.1.31
   Acetyl-CoA + L-Homoserine <-> Coenzyme A + O Acetyl L homoserine  (cytosol)
   Genes: WP_014801832.1 or (WP_014801832.1 and WP_014801833.1)

2. O acetylhomoserine  thiol  lyase (AHSERL2), EC 2.5.1.49
   Hydrogen sulfide + O Acetyl L homoserine -> Acetate + H+ + L-Homocysteine  (cytosol)
   Genes: WP_014805157.1

3. Adenosylhomocysteinase (AHCi), EC 3.3.1.1
   S-Adenosyl-L-homocysteine + H2O <-> Adenosine + L-Homocysteine  (cytosol)
   Genes: WP_014804737.1

4. Methionine synthase (METS), EC 2.1.1.13
   5-Methyltetrahydrofolate + L-Homocysteine -> H+ + L-Methionine + 5,6,7,8-Tetrahydrofolate  (cytosol)
   Genes: WP_014803278.1

5. Methionine adenosyltransferase (METAT), EC 2.5.1.6
   ATP + H2O + L-Methionine -> S-Adenosyl-L-methionine + Phosphate + Diphosphate  (cytosol)
   Genes: WP_014803412.1

6. Cytosine 5 methyltransferase (CYTOM), EC 2.1.1.37
   S-Adenosyl-L-methionine + Cytosine <-> S-Adenosyl-L-homocysteine + H+ + 5-Methylcytosine  (cytosol)

7. Methionine g lyase (METGL), EC 4.4.1.11
   H2O + L-Methionine -> 2-Oxobutanoate + Ammonium + Methanethiol  (cytosol)
   Genes: WP_014803752.1

8. Methionine oxidation (spontaneous) (METOX1s)
   Hydrogen peroxide + L-Methionine -> H2O + L-Methionine Sulfoxide  (cytosol)
   Genes: none (spontaneous)

9. L-methionine-S-oxide reductase (METSOXR1), EC 1.8.4.14
   L-Methionine Sulfoxide + Reduced thioredoxin -> H2O + L-Methionine + Oxidized thioredoxin  (cytosol)
   Genes: WP_014802219.1

10. Methionine oxidation 2 (spontaneous) (METOX2s)
   Hydrogen peroxide + L-Methionine -> H2O + L-methionine-R-sulfoxide  (cytosol)
   Genes: none (spontaneous)

11. L-methionine-R-sulfoxide reductase (METSOXR2), EC 1.8.4.14
   L-methionine-R-sulfoxide + Reduced thioredoxin -> H2O + L-Methionine + Oxidized thioredoxin  (cytosol)
   Genes: WP_014802219.1 or WP_014803914.1 or (WP_014802836.1 and WP_014803914.1) or (WP_014803914.1 and WP_014805019.1) or (WP_014803914.1 and WP_083847880.1)

12. METS (METS_1), EC 2.1.1.13
   5-Methyltetrahydrofolate + L-Homocysteine -> L-Methionine + 5,6,7,8-Tetrahydrofolate  (cytosol)
   Genes: WP_014803278.1

13. Homoserine O-succinyltransferase (HSST), EC 2.3.1.46
   L-Homoserine + Succinyl-CoA -> Coenzyme A + O-Succinyl-L-homoserine  (cytosol)

14. O-succinylhomoserine lyase (L-cysteine) (SHSL1), EC 2.5.1.48
   L-Cysteine + O-Succinyl-L-homoserine -> L-Cystathionine + H+ + Succinate  (cytosol)
   Genes: WP_014805157.1

15. Cystathionine b-lyase (CYSTL), EC 4.4.1.8
   L-Cystathionine + H2O -> L-Homocysteine + Ammonium + Pyruvate  (cytosol)